AMP biosynthesis via de novo pathway in Planktothrix agardhii NIVA-CYA 126/8

Class: Purine metabolism. Proteins placed by automatic annotation (unreviewed entries).

Sub-pathway: AMP from IMP
Step 1 of 2: adenylosuccinate synthase (EC 6.3.4.4). Genes: purA (A19Y_4260, A0A073CM10)
  IMP + L-aspartate + GTP = N(6)-(1,2-dicarboxyethyl)-AMP + GDP + phosphate + 2 H(+) [RHEA:15753]
Step 2 of 2: adenylosuccinate lyase (EC 4.3.2.2). Genes: purB (A19Y_3614, A0A073CKZ1)
  (2S)-2-[5-amino-1-(5-phospho-beta-D-ribosyl)imidazole-4-carboxamido]succinate = 5-amino-1-(5-phospho-beta-D-ribosyl)imidazole-4-carboxamide + fumarate [RHEA:23920]
  N(6)-(1,2-dicarboxyethyl)-AMP = fumarate + AMP [RHEA:16853]
